Organism: Rhodoluna lacicola MWH-Ta8, genome GCF_000699505.1 (Actinomycetota); 8 of 18 orthologous groups of one pathway present.

- GpsA, Glycerol-3-phosphate dehydrogenase (COG0240; EC 1.1.1.94): RHOLA_RS05280 (WP_265101185.1, 334 aa)
  (1) sn-glycerol 3-phosphate + NAD(+) = dihydroxyacetone phosphate + NADH + H(+). (2) sn-glycerol 3-phosphate + NADP(+) = dihydroxyacetone phosphate + NADPH + H(+)
- Dxr, 1-deoxy-D-xylulose 5-phosphate reductoisomerase (COG0743; EC 1.1.1.267): RHOLA_RS02195 (WP_038502056.1, 361 aa)
  2-C-methyl-D-erythritol 4-phosphate + NADP(+) = 1-deoxy-D-xylulose 5-phosphate + NADPH + H(+)
- IspA, Geranylgeranyl pyrophosphate synthase (COG0142; EC 2.5.1.10): RHOLA_RS01060 (WP_084321307.1, 336 aa), RHOLA_RS04330 (WP_038502605.1, 371 aa)
  isopentenyl diphosphate + (2E)-geranyl diphosphate = (2E,6E)-farnesyl diphosphate + diphosphate
- IspD, 2-C-methyl-D-erythritol 4-phosphate cytidylyltransferase (COG1211; EC 2.7.7.60): RHOLA_RS01850 (WP_051636185.1, 401 aa)
  2-C-methyl-D-erythritol 4-phosphate + CTP + H(+) = 4-CDP-2-C-methyl-D-erythritol + diphosphate
- IspE, 4-diphosphocytidyl-2-C-methyl-D-erythritol 2-phosphate synthase (COG1947; EC 2.7.1.148): RHOLA_RS05065 (WP_038502846.1, 310 aa)
  4-CDP-2-C-methyl-D-erythritol + ATP = 4-CDP-2-C-methyl-D-erythritol 2-phosphate + ADP + H(+)
- IspF, 2-C-methyl-D-erythritol 2,4-cyclodiphosphate synthase (COG0245; EC 4.6.1.12): RHOLA_RS01850 (WP_051636185.1, 401 aa)
  4-CDP-2-C-methyl-D-erythritol 2-phosphate = 2-C-methyl-D-erythritol 2,4-cyclic diphosphate + CMP
- IspG, 4-hydroxy-3-methylbut-2-enyl diphosphate synthase IspG/GcpE (COG0821; EC 1.17.7.1;EC 1.17.7.3): RHOLA_RS02205 (WP_038502061.1, 386 aa)
  (2E)-4-hydroxy-3-methylbut-2-enyl diphosphate + 2 oxidized [2Fe-2S]-[ferredoxin] + H2O = 2-C-methyl-D-erythritol 2,4-cyclic diphosphate + 2 reduced [2Fe-2S]-[ferredoxin] + H(+); (2E)-4-hydroxy-3-methylbut-2-enyl diphosphate + oxidized [flavodoxin] + H2O + 2 H(+) = 2-C-methyl-D-erythritol 2,4-cyclic diphosphate + reduced [flavodoxin]
- IspH, 4-Hydroxy-3-methylbut-2-enyl diphosphate reductase IspH (COG0761; EC 1.17.7.4): RHOLA_RS04900 (WP_038502797.1, 333 aa)
  (1) isopentenyl diphosphate + 2 oxidized [2Fe-2S]-[ferredoxin] + H2O = (2E)-4-hydroxy-3-methylbut-2-enyl diphosphate + 2 reduced [2Fe-2S]-[ferredoxin] + 2 H(+). (2) dimethylallyl diphosphate + 2 oxidized [2Fe-2S]-[ferredoxin] + H2O = (2E)-4-hydroxy-3-methylbut-2-enyl diphosphate + 2 reduced [2Fe-2S]-[ferredoxin] + 2 H(+)
Not found in this genome: GlpA (COG0578), DAK1 (COG2376), GldA (COG0371), PksG (COG3425), HMG1 (COG1257), ERG12 (COG1577), ERG8 (COG3890), MVD1 (COG3407), Idi (COG1443), LldD (COG1304)

Pathway or system: Isoprenoid biosynthesis.
